Phosphatidylethanolamine biosynthesis in Pseudoalteromonas arctica

Class: Phospholipid metabolism. Proteins placed by automatic annotation (unreviewed entries).

Sub-pathway: phosphatidylethanolamine from CDP-diacylglycerol
Step 2 of 2: phosphatidylserine decarboxylase (EC 4.1.1.65). Genes: psd (HHO47_17750, A0A7Y0DVX8)
  a 1,2-diacyl-sn-glycero-3-phospho-L-serine + H(+) = a 1,2-diacyl-sn-glycero-3-phosphoethanolamine + CO2 [RHEA:20828]
